Organism: Zea mays

Ligands in cell-cell communication lists:
- B6U4D1: listed by PlantPhoneDB; from orthologs

Receptor: B6SW77